# Cationic antimicrobial peptide (CAMP) resistance - Solibaculum mannosilyticum
KEGG pathway sman01503
Organism: Solibaculum mannosilyticum (Prokaryotes > Bacteria > Clostridia > Solibaculum)
The steps and any description are KEGG's general ones. This genome's genes are matched to them by orthology.
Only part of this genome's gene assignments is listed here.
Class: Human Diseases > Drug resistance: antimicrobial

Genes:
* C12CBH8_03730: multidrug ABC transporter [K18138]
